Organism: Thermoleophilum album YS-3, genome GCF_028867705.1 (Actinomycetota); 6 of 12 orthologous groups of one pathway present.

- MenF, Isochorismate synthase (COG1169; EC 5.4.4.2): JDY09_RS04410 (WP_274717845.1, 478 aa)
  chorismate = isochorismate
- MenD, 2-succinyl-5-enolpyruvyl-6-hydroxy-3-cyclohexene-1-carboxylate synthase (COG1165; EC 2.2.1.9): JDY09_RS04415 (WP_274717846.1, 627 aa)
  isochorismate + 2-oxoglutarate + H(+) = 5-enolpyruvoyl-6-hydroxy-2-succinyl-cyclohex-3-ene-1-carboxylate + CO2
- MenH, 2-succinyl-6-hydroxy-2,4-cyclohexadiene-1-carboxylate synthase (COG0596; EC 4.2.99.20): JDY09_RS00195 (WP_274716805.1, 307 aa), JDY09_RS01020 (WP_274716993.1, 335 aa), JDY09_RS02095 (WP_274717350.1, 429 aa), JDY09_RS02625 (WP_274717450.1, 297 aa), JDY09_RS02755 (WP_274717479.1, 296 aa), JDY09_RS03125 (WP_274717560.1, 306 aa), JDY09_RS04110 (WP_274717786.1, 321 aa), JDY09_RS09545 (WP_274716697.1, 272 aa)
  5-enolpyruvoyl-6-hydroxy-2-succinyl-cyclohex-3-ene-1-carboxylate = (1R,6R)-6-hydroxy-2-succinyl-cyclohexa-2,4-diene-1-carboxylate + pyruvate
- MenE/FadK, O-succinylbenzoic acid-CoA ligase (COG0318; EC 6.2.1.26): JDY09_RS02105 (WP_274717352.1, 557 aa), JDY09_RS03255 (WP_274717590.1, 530 aa), JDY09_RS03785 (WP_274717706.1, 554 aa), JDY09_RS04435 (WP_274717851.1, 490 aa)
  2-succinylbenzoate + ATP + CoA = 2-succinylbenzoyl-CoA + AMP + diphosphate
- MenB, 1,4-dihydroxy-2-naphthoyl-CoA synthase (COG0447; EC 4.1.3.36): JDY09_RS04430 (WP_274717850.1, 300 aa)
  2-succinylbenzoyl-CoA + H(+) = 1,4-dihydroxy-2-naphthoyl-CoA + H2O
- MenA, 1,4-dihydroxy-2-naphthoate polyprenyltransferase (COG1575; EC 2.5.1.74): JDY09_RS04425 (WP_274717849.1, 302 aa)
  an all-trans-polyprenyl diphosphate + 1,4-dihydroxy-2-naphthoate + H(+) = a 2-demethylmenaquinol + CO2 + diphosphate
Not found in this genome: MenC (COG1441), FadM (COG0824), MqnA (COG1427), Add (COG1816), MtnN (COG0775), MqnD (COG2107)

Pathway or system: Menaquinone biosynthesis.
